UMP biosynthesis I

Organism: Daucus carota subsp. Sativus
Source: CarrotCyc enzyme list, placed on PMN pathways by enzyme name (computationally predicted pathway/genome database)

Reactions in order:
1. 2 ATP + L-glutamine + hydrogen carbonate + H2O => L-glutamate + carbamoyl phosphate + 2 ADP + phosphate + 2 H+ (EC 6.3.5.5; CARBPSYN-RXN)
   enzyme: carbamoyl phosphate synthetase, encoded by DCAR_014347, DCAR_016522, DCAR_026092
2. L-aspartate + carbamoyl phosphate => H+ + N-carbamoyl-L-aspartate + phosphate (EC 2.1.3.2; ASPCARBTRANS-RXN)
   enzyme: aspartate carbamoyltransferase, encoded by DCAR_013195
3. H+ + N-carbamoyl-L-aspartate => (S)-dihydroorotate + H2O (EC 3.5.2.3; DIHYDROOROT-RXN)
   enzyme: dihydroorotase, encoded by DCAR_013064
4. an electron-transfer quinone + (S)-dihydroorotate [in] => an electron-transfer quinol + orotate [in] (EC 1.3.5.2; DIHYDROOROTATE-DEHYDROGENASE-RXN; location: inner membrane (sensu Gram-negative Bacteria))
   enzyme: dihydroorotate dehydrogenase, encoded by DCAR_002602, DCAR_026881
5. 5-phospho-α-D-ribose 1-diphosphate + orotate => orotidine 5'-phosphate + diphosphate (EC 2.4.2.10; OROPRIBTRANS-RXN)
   enzyme: orotate phosphoribosyltransferase, encoded by DCAR_006596
6. orotidine 5'-phosphate + H+ => UMP + CO2 (EC 4.1.1.23; OROTPDECARB-RXN)
   enzyme: orotidine-5'-phosphate decarboxylase, encoded by DCAR_006596

Genes (8): DCAR_014347, DCAR_016522, DCAR_026092, DCAR_013195, DCAR_013064, DCAR_002602, DCAR_026881, DCAR_006596

Identifier: PWY-5686
Synonyms: uridine-5'-phosphate biosynthesis I; de novo biosynthesis of uridine-5'-phosphate I; de novo biosynthesis of uridine-5'-monophosphate I
Pathway class: UMP Biosynthesis
Part of: superpathway of pyrimidine deoxyribonucleotides de novo biosynthesis; superpathway of pyrimidine ribonucleotides de novo biosynthesis
Linked pathways: UMP -> UTP and CTP de novo biosynthesis; L-aspartate -> L-aspartate biosynthesis; L-glutamine -> L-glutamine biosynthesis I
Evidence in the reference record: experimental

Summary (from the reference record of this pathway):
General background: Besides purines (see superpathway of purine nucleotides de novo biosynthesis I) pyrimidines represent the other class of nucleotides found in all living organisms. Pyrimidines belong to the most important cellular components involved in growth, development and reproduction of plants as well as a large number of essential metabolic progressions such as interconversions from sugar to polysaccharides to glycoproteins and phospholipids [PMID 12369616] [PMID 14977572] [PMID 16024685] [PMID 16669783]. The de novo biosynthesis of pyrimidine nucleotide (this pathway) appears to be one of the most ancient biochemical pathways as it is evolutionary conserved in all species. Although the enzymatic steps in this pathway are conserved throughout all living beings some differences in the enzymes are perceptible between plants and other organisms. While in plants the first three steps are catalyzed by three different proteins such as in bacteria mammals proceed via one multifunctional protein, i.e. CAD (Carbamoylphosphate/synthase-Aspartate/transcarbamoylase-Dihydroorotase) [PMID 8619816]. But then, the last two steps of the pathway are carried out by a bi-functional enzyme in plants and mammals (UMP synthetase) [PMID 2876681] [PMID 9490773] whereas bacteria express two separate proteins for that purpose. Insofar, the plant pathway in terms of enzymes resembles a chimera between prokaryotes and other eukaryotic organisms. All the enzymatic steps but one takes place in the chloroplast [PMID 16664505]. The one exception is the reaction catalyzed by dihydroorotate dehydrogenase, forming orotate (OA) from dihydroorotate (DHO) that has been found to occur in the mitochondria. Therefore the de novo pyrimidine biosynthesis pathway is distributed between two different subcellular locations implying the involvement of transporters. These transporters have to organize the transport of DHO into and OR out of the mitochondria to provide the UMP synthase with the substrate for the final reaction that forms UMP. So far, none of those transporters have been identified yet but recent research concerning a large family of nucleoside transporters in Arabidopsis thaliana indicate that some of them may be functional complementary to transporters involved in yeast pyrimidine metabolism such as the yeast uracil permease [PMID 12810710]. About the pathway: The de novo pyrimidine nucleotide biosynthetic pathway comprises of six enzymatic steps converting carbamoyl phosphate (CP), aspartate and 5-phosphoribosyl-1-pyrophosphate (PRPP) to the first pyrimidin, i.e. uridine-5'-monophosphate (UMP). The first enzyme, carbamoylphosphate synthase (CPSase) forms carbamoyl-phosphate which is not only an intermediate of pyrimidine synthesis but also a precursor for arginine biosynthesis I (via L-ornithine). The CPAse in plants consists of two subunits which are encoded by different genes. The small subunit (CarA - At3g27740) of CPAse exhibits glutamine amidotransferase activity (EC 6.3.5.5) whereas the large subunit (CarB - At1g29900) catalyzes the CPAse reaction (see ammonium + CO2 + 2 ATP + H2O → carbamoyl-phosphate + 2 ADP + phosphate + 3 H+) and is discussed as having regulatory properties. However, the enzyme has not yet been isolated and functionally characterized in Arabidosis. The next step catalyzed by aspartate transcarbamoylase (ATCase) condensates CP with aspartate and forms carbamoylaspartate (CA) [PMID 8041358] which is cyclizised in the following reaction top form the pyrimidine ring in dihydroorotate. The cDNA of Arabidopsis thaliana encoding for the corresponding enzyme, i.e. dihydroorotase has been isolated but remains to be characterized. The dihydroorotic dehydrogenase, the enzyme oxidizing dihydroorotate to yield orotate has been identified in Arabidopsis by functional complementation of auxotrophic yeast mutants [PMID 1303803] and its purified form shown to be structurally and biochemically different from the corresponding animal enzyme [PMID 12372626]. The final two steps, the condensation of orotate with PRPP forming orotidine 5'-monophosphate (OMP) followed by the decarboylation or OMP to finally form UMP is carried out by the bi-functional UMP synthase. The gene encoding this enzyme merges orotate phosphoribosyltransferase activity (5'-domain) and orotidylate decarboxylase acitivity (3'-domain) which has been shown by functional complementation in yeast mutants deficient in either one of those activities [PMID 8041358]. This step is considered as the rate-limiting step of the overall de novo biosynthesis of pyrimidine nucleotides [PMID 9490773].
